A KEGG organism pathway
Organism: Luteitalea sp. TBR-22 (Prokaryotes > Bacteria > Acidobacteriota > Luteitalea)
Projected from a reference pathway through KEGG orthologs, so not all of it need apply to this organism.

## Genes
  nth (TBR22_A06880): endonuclease III [K10773; EC 3.2.2.-, 4.2.99.18]
  TBR22_A28200: hypothetical protein [K10773; EC 3.2.2.-, 4.2.99.18]
  TBR22_A50120: hypothetical protein [K03575; EC 3.2.2.31]
  TBR22_A34470: putative 3-methyladenine DNA glycosylase [K03652; EC 3.2.2.21]
  mutM (TBR22_A01070): formamidopyrimidine-DNA glycosylase [K10563; EC 3.2.2.23, 4.2.99.18]
  TBR22_A07290: formamidopyrimidine-DNA glycosylase [K10563; EC 3.2.2.23, 4.2.99.18]
  nei (TBR22_A45620): putative endonuclease 8 2 [K05522; EC 3.2.2.-, 4.2.99.18]
  TBR22_A00580: DNA-3-methyladenine glycosylase [K01247; EC 3.2.2.21]
  TBR22_A21900: hypothetical protein [K13529; EC 3.2.2.21]
  tag (TBR22_A20580): DNA-3-methyladenine glycosylase [K01246; EC 3.2.2.20]
  TBR22_A36270: mismatch-specific DNA-glycosylase [K03649; EC 3.2.2.28]
  TBR22_A29130: hypothetical protein [K21929; EC 3.2.2.27]
  TBR22_A36150: hypothetical protein [K21929; EC 3.2.2.27]
  xth (TBR22_A02640): exodeoxyribonuclease III [K01142; EC 3.1.11.2]
  TBR22_A40240: hypothetical protein [K01142; EC 3.1.11.2]
  polA (TBR22_A04730): DNA polymerase [K02335; EC 2.7.7.7]
  TBR22_A26220: single-stranded-DNA-specific exonuclease RecJ [K07462; EC 3.1.-.-]
  ligA (TBR22_A25300): DNA ligase [K01972; EC 6.5.1.2]

Name of this pathway: Base excision repair - Luteitalea sp. TBR-22
KEGG pathway lub03410
Class: Genetic Information Processing > Replication and repair

Base excision repair (BER) is the predominant DNA damage repair pathway for the processing of small base lesions, derived from oxidation and alkylation damages. BER is normally defined as DNA repair initiated by lesion-specific DNA glycosylases and completed by either of the two sub-pathways: short-patch BER where only one nucleotide is replaced and long-patch BER where 2-13 nucleotides are replaced. Each sub-pathway of BER relies on the formation of protein complexes that assemble at the site of the DNA lesion and facilitate repair in a coordinated fashion. This process of complex formation appears to provide an increase in specificity and efficiency to the BER pathway, thereby facilitating the maintenance of genome integrity by preventing the accumulation of highly toxic repair intermediates.
